Butanoate metabolism - Basfia succiniciproducens
KEGG pathway bsun00650
Organism: Basfia succiniciproducens (Prokaryotes > Bacteria > other Gammaproteobacteria > Basfia)
Derived from the reference map by orthology, which does not show that the pathway is active here.
Class: Metabolism > Carbohydrate metabolism

## Reactions
* Succinate <=> Fumarate. Quinone + Succinate <=> Hydroquinone + Fumarate (R02164, EC 1.3.5.1). Catalysed by succinate dehydrogenase flavoprotein subunit: A4G13_05615; succinate dehydrogenase iron-sulfur subunit: A4G13_05620; succinate dehydrogenase subunit C: A4G13_05625; succinate dehydrogenase subunit D: A4G13_05630.
* (R)-Malate <=> Pyruvate. (R)-Malate + NAD+ <=> Pyruvate + CO2 + NADH + H+ (R00215, EC 1.1.1.83). Catalysed by tartrate dehydrogenase/decarboxylase / D-malate dehydrogenase: A4G13_03300.
* Pyruvate => Acetyl-CoA. Acetyl-CoA + Formate <=> CoA + Pyruvate (R00212, EC 2.3.1.54). Catalysed by formate C-acetyltransferase: A4G13_10380.
* Pyruvate => (S)-2-Acetolactate. (S)-2-Acetolactate + CO2 <=> 2 Pyruvate (R00226, EC 2.2.1.6). Catalysed by acetolactate synthase I/II/III large subunit: A4G13_04220, A4G13_08095; acetolactate synthase I/III small subunit: A4G13_04215; acetolactate synthase II small subunit: A4G13_08090.
* Butanal => Butanoyl-CoA. Butanal + CoA + NAD+ <=> Butanoyl-CoA + NADH + H+ (R01172, EC 1.2.1.10). Catalysed by acetaldehyde dehydrogenase / alcohol dehydrogenase: A4G13_07945.
* 4-Hydroxybutanoic acid <=> Succinate semialdehyde. 4-Hydroxybutanoic acid + NAD+ <=> Succinate semialdehyde + NADH + H+ (R01644, EC 1.1.1.61). Catalysed by 4-hydroxybutyrate dehydrogenase / sulfolactaldehyde 3-reductase: A4G13_00755.
* Glutaconyl-1-CoA => Crotonoyl-CoA. Glutaconyl-1-CoA <=> Crotonoyl-CoA + CO2 (R03028, EC 1.3.8.6, 7.2.4.5). Catalysed by carboxybiotin decarboxylase: A4G13_09000.
